Pyridoxine 5'-phosphate biosynthesis in Marichromatium purpuratum 984

Class: Cofactor biosynthesis. Proteins placed by automatic annotation (unreviewed entries).

Sub-pathway: pyridoxine 5'-phosphate from D-erythrose 4-phosphate
Step 3 of 5: phosphoserine transaminase (EC 2.6.1.52). Genes: serC (MARPU_04640, W0E210)
  O-phospho-L-serine + 2-oxoglutarate = 3-phosphooxypyruvate + L-glutamate [RHEA:14329]
  4-(phosphooxy)-L-threonine + 2-oxoglutarate = (R)-3-hydroxy-2-oxo-4-phosphooxybutanoate + L-glutamate [RHEA:16573]
Step 4 of 5: 4-hydroxythreonine-4-phosphate dehydrogenase (EC 1.1.1.262). Genes: pdxA (MARPU_15455, W0E2J5)
  4-(phosphooxy)-L-threonine + NAD(+) = 3-amino-2-oxopropyl phosphate + CO2 + NADH [RHEA:32275]
Step 5 of 5: pyridoxine 5'-phosphate synthase (EC 2.6.99.2). Genes: pdxJ (MARPU_08865, W0DZB1)
  3-amino-2-oxopropyl phosphate + 1-deoxy-D-xylulose 5-phosphate = pyridoxine 5'-phosphate + phosphate + 2 H2O + H(+) [RHEA:15265]
